EMBL GEMs Thermorudis peleae KI4: Vitamins and Cofactor Biosynthesis
Organism: Thermorudis peleae KI4
7 reactions and 5 genes.
The model file names no subsystems; reactions are grouped by the subsystem or pathway that their identifiers have in BiGG, VMH, KEGG or MetaCyc, so a group may be only a fragment of its pathway.

- 4-Amino-5-hydroxymethyl-2-methylpyrimidine + CTP => 4-Amino-2-methyl-5-phosphomethylpyrimidine + CDP + H+ in the cytosol. Hydroxymethylpyrimidine kinase (CTP), encoded by WP_038039052.1.
- 4-Amino-5-hydroxymethyl-2-methylpyrimidine + UTP => 4-Amino-2-methyl-5-phosphomethylpyrimidine + H+ + UDP in the cytosol. Hydroxymethylpyrimidine kinase (UTP), encoded by WP_038039052.1.
- 4-Amino-5-hydroxymethyl-2-methylpyrimidine + GTP => 4-Amino-2-methyl-5-phosphomethylpyrimidine + GDP + H+ in the cytosol. Hydroxymethylpyrimidine kinase (GTP), encoded by WP_038039052.1.
- FADH2 + H+ + 5,10-Methylenetetrahydrofolate => 5-Methyltetrahydrofolate + FAD in the cytosol. 5,10-methylenetetrahydrofolate reductase (FADH2) (EC 1.7.99.5), encoded by WP_038038768.1.
- D-4'-Phosphopantothenate + CTP + L-Cysteine => N-((R)-4-Phosphopantothenoyl)-L-cysteine + CDP + H+ + Phosphate in the cytosol. Phosphopantothenate-cysteine ligase (EC 6.3.2.5), encoded by WP_038038983.1.
- 2 S-Adenosyl-L-methionine + Coproporphyrinogen III + 2 NADPH + 2 Ferredoxin (oxidized form 4:2) => 2 CO2 + 2 5'-Deoxyadenosine + 2 H+ + 2 L-Methionine + 2 NADP+ + Protoporphyrinogen IX + 2 Ferredoxin (reduced form 4:2) in the cytosol. Oxygen Independent coproporphyrinogen-III oxidase, encoded by WP_081886860.1.
- 2-C-methyl-D-erythritol 2,4-cyclodiphosphate + H+ + Ferredoxin (reduced form 4:2) => 1-hydroxy-2-methyl-2-(E)-butenyl 4-diphosphate + H2O + Ferredoxin (oxidized form 4:2) in the cytosol. 2C-methyl-D-erythritol 2,4 cyclodiphosphate dehydratase, encoded by WP_038039021.1.